A KEGG organism pathway
Organism: Delftia acidovorans (Prokaryotes > Bacteria > Betaproteobacteria > Delftia)
The steps and any description are KEGG's general ones. This genome's genes are matched to them by orthology.

[Reactions]
* L-Selenocysteine => L-Alanine + Hydrogen selenide. L-Selenocysteine + Reduced acceptor <=> Hydrogen selenide + L-Alanine + Acceptor (R03599, EC 4.4.1.16). Catalysed by cysteine desulfurase / selenocysteine lyase: Daci_5792.
* Hydrogen selenide => Selenophosphoric acid. ATP + Hydrogen selenide + H2O <=> AMP + Selenophosphoric acid + Orthophosphate (R03595, EC 2.7.9.3). Catalysed by selenide, water dikinase: Daci_3481.
* L-Seryl-tRNA(Sec) + Selenophosphoric acid => L-Selenocysteinyl-tRNA(Sec). L-Seryl-tRNA(Sec) + Selenophosphoric acid <=> L-Selenocysteinyl-tRNA(Sec) + Orthophosphate (R08219, EC 2.9.1.1). Catalysed by L-seryl-tRNA(Ser) seleniumtransferase: Daci_3486.
* Selenate => Adenylyl selenate. ATP + Selenate <=> Diphosphate + Adenylyl selenate (R04929, EC 2.7.7.4). Catalysed by sulfate adenylyltransferase subunit 1: Daci_4656; sulfate adenylyltransferase subunit 2: Daci_4655.
* L-Selenocystathionine => Selenohomocysteine. L-Selenocystathionine + H2O <=> Selenohomocysteine + Ammonia + Pyruvate (R04941, EC 4.4.1.13). Catalysed by cysteine-S-conjugate beta-lyase: Daci_0278, Daci_4038, Daci_5774.
* Selenohomocysteine => L-Selenomethionine. Selenohomocysteine + 5-Methyltetrahydropteroyltri-L-glutamate <=> L-Selenomethionine + Tetrahydropteroyltri-L-glutamate (R09365, EC 2.1.1.13, 2.1.1.14). Catalysed by 5-methyltetrahydrofolate--homocysteine methyltransferase: Daci_0169, Daci_0232; 5-methyltetrahydropteroyltriglutamate--homocysteine methyltransferase: Daci_2550.
* L-Selenomethionine => Selenomethionyl-tRNA(Met). ATP + L-Selenomethionine + tRNA(Met) <=> AMP + Diphosphate + Selenomethionyl-tRNA(Met) (R04773, EC 6.1.1.10). Catalysed by methionyl-tRNA synthetase: Daci_1843.
* Selenite => Hydrogen selenide. Hydrogen selenide + 3 NADP+ + 3 H2O <=> Selenite + 3 NADPH + 5 H+ (R03596, EC 1.8.1.9). Catalysed by thioredoxin reductase (NADPH): Daci_4658, Daci_5364.
* Methylselenic acid => Methaneselenol. 2 NADPH + 2 H+ + Methylselenic acid <=> 2 NADP+ + 2 H2O + Methaneselenol (R09372, EC 1.8.1.9). Catalysed by thioredoxin reductase (NADPH): Daci_4658, Daci_5364.

[Compounds on the reference map, across all species]
Protein; L-Alanine; Hydrogen selenide; Dimethyl selenide; Selenophosphoric acid; L-Selenomethionine; Selenomethionyl-tRNA(Met); Selenite; Adenylyl selenate; L-Selenocysteine; Se-Methyl-L-selenocysteine; Se-Methylselenomethionine; gamma-Glutamyl-Se-methylselenocysteine; Selenate; Selenohomocysteine; L-Selenocystathionine; Methaneselenol; L-Seryl-tRNA(Sec); L-Selenocysteinyl-tRNA(Sec); O-Phosphoseryl-tRNA(Sec); Selenodiglutathione; Glutathioselenol; Trimethylselenonium; 1-Methylseleno-N-acetyl-D-galactosamine; Methylselenic acid; Methylselenopyruvate; Methylselenocysteine Se-oxide

Name of this pathway: Selenocompound metabolism - Delftia acidovorans
KEGG pathway dac00450
Class: Metabolism > Metabolism of other amino acids
